Organism: Odontophorus gujanensis. Proteins placed by automatic annotation (unreviewed entries).

Sub-pathway: myo-inositol from D-glucose 6-phosphate
Step 2 of 2: inositol-phosphate phosphatase (EC 3.1.3.25). Genes: Impa2 (ODOGUJ_R03064, A0A7K9YS84)
  a myo-inositol phosphate + H2O = myo-inositol + phosphate [RHEA:24056]

Not placed at a step:
Other members. Genes: Impa1 (ODOGUJ_R03239, A0A7K9YZ83)

Pathway: myo-inositol biosynthesis (polyol metabolism) in Odontophorus gujanensis.
